Organism: Tarenaya hassleriana
Source: MapMan bin assignment (PLAZA 5.0)

Genes assigned to this bin (6):
THA.LOC104809143, THA.LOC104819213, THA.LOC104824297, THA.LOC104809057, THA.LOC104804957, THA.LOC104819813

MapMan bin: Protein homeostasis > ubiquitin-proteasome system > ubiquitin-fold protein conjugation > ubiquitin conjugation (ubiquitylation) > ubiquitin receptor regulatory protein (DA1)
Identifier: 19.2.2.1.6
Parent bin: Protein homeostasis > ubiquitin-proteasome system > ubiquitin-fold protein conjugation > ubiquitin conjugation (ubiquitylation)
